Fatty acid beta-oxidation in Dokdonia sinensis

Class: Lipid metabolism. Proteins placed by automatic annotation (unreviewed entries).

Member: 3-hydroxyacyl-CoA dehydrogenase (EC 1.1.1.35). Genes: EAX61_05665 (A0A3M0GIN1)
  a (3S)-3-hydroxyacyl-CoA + NAD(+) = a 3-oxoacyl-CoA + NADH + H(+) [RHEA:22432]
